DIBOA-glucoside biosynthesis

Organism: Oryza sativa japonica
Source: OryzaCyc PMN 17 (computationally predicted pathway/genome database)

Identifier: PWY-6949
Pathway class: Phytoalexin Biosynthesis
Linked pathways: (1S,2R)-1-C-(indol-3-yl)glycerol 3-phosphate -> L-tryptophan biosynthesis; DIBOA-β-D-glucoside -> DIMBOA-glucoside biosynthesis
References: PMID 19577780, 10804466, 12239364, 11556781

Summary:
Supporting evidence for this pathway in Oryza sativa Japonica Group: Enzyme(s) that catalyzes one or more of the key reactions in this pathway were predicted in Oryza sativa Japonica Group. Summary from MetaCyc: General Background Benzoxazinoids were identified in the early 1960s as secondary metabolites of the grasses (including the major agricultural crops maize (Zea mays), wheat (Triticum aestivum), and rye (Secale cereale)) that function as a natural defense against a wide range of pests, including insects, pathogenic fungi and bacteria. The benzoxazinoids also exhibit allelopathic properties [PMID 10804466]. Benzoxazinoids are synthesized in two subfamilies of the Poaceae and sporadically in single species of the dicots [PMID 19577780]. The most common benzoxazinoids are DIBOA and DIMBOA. Since the aglycone benzoxazinoids are autotoxic, they are stored in glucosylated forms that have reduced chemical reactivity [PMID 10804466]. The glucosides are stored in the vacuoles [PMID 12239364]. This allows the plants to store the toxic compounds in anticipation of pathogen attacks, prompting the suggestion to name these compounds "phytoanticipins". About This Pathway The synthesis of benzoxazinoids starts with the cleavage of indole-3-glycerol phosphate (an intermediate in tryptophan biosynthesis) to form indole. Indole is a volatile compound and can be used, in conjunction with several terpenoids, to form cocktails of volatile products that are used in parasitic defense [PMID 11556781]. However, indole can be directed to the pathway described here, where is it converted into benzoxazinoids by a series of cytochrome P450-dependent monooxygenases. In successive reactions catalyzed by G-7861, G-7862, G-7863 and G-7864 four oxygen atoms are introduced into the indole moiety, producing DIBOA, which is glucosylated by the enzymes G-8201 and G-8202, forming DIBOA-β-D-glucoside. DIBOA is the main benzoxazinoid in barley. Some plants, like maize, continue by modifying DIBOA-β-D-glucoside into DIMBOA-β-D-glucoside. This is described in pathway DIMBOA-glucoside biosynthesis.

Reactions in order:
1. (1S,2R)-1-C-(indol-3-yl)glycerol 3-phosphate <=> indole + D-glyceraldehyde 3-phosphate (EC 4.1.2.8; RXN0-2381)
   enzyme: indole-3-glycerol-phosphate lyase, encoded by Os03g0797400
2. indole + dioxygen + Red-NADPH-Hemoprotein-Reductases => indolin-2-one + Ox-NADPH-Hemoprotein-Reductases + H2O (EC 1.14.14.153; RXN-6681)
   enzyme: indole-2-monooxygenase, encoded by Os01g0543600, Os08g0105800, Os08g0105400, Os08g0106000, Os08g0105700, Os08g0106300, Os06g0325900, Os11g0469900, Os01g0544200, Os11g0465200
3. indolin-2-one + dioxygen + Red-NADPH-Hemoprotein-Reductases => 3-hydroxyindolin-2-one + Ox-NADPH-Hemoprotein-Reductases + H2O (EC 1.14.14.157; RXN-6682)
   enzyme: indolin-2-one monooxygenase, encoded by Os08g0105600
4. 3-hydroxyindolin-2-one + dioxygen + Red-NADPH-Hemoprotein-Reductases => HBOA + Ox-NADPH-Hemoprotein-Reductases + H2O (EC 1.14.14.109; RXN-6683)
   enzyme: 3-hydroxyindolin-2-one monooxygenase, encoded by Os01g0227400, Os08g0105800
5. HBOA + dioxygen + Red-NADPH-Hemoprotein-Reductases => DIBOA + Ox-NADPH-Hemoprotein-Reductases + H2O + H+ (EC 1.14.14.110; RXN-6684)
   no enzyme is linked to this step in the database
6. UDP-α-D-glucose + DIBOA => DIBOA-β-D-glucoside + UDP (EC 2.4.1.202; RXN-7021)
   enzyme: 2,4-dihydroxy-7-methoxy-2H-1,4-benzoxazin-3(4H)-one 2-D-glucosyltransferase, encoded by Os07g0240600, Os03g0824600, Os10g0332300, Os07g0241500, Os11g0444000, Os07g0241800, Os11g0441500, Os07g0241600, Os04g0525100

Genes (22): Os03g0797400, Os01g0543600, Os08g0105800, Os08g0105400, Os08g0106000, Os08g0105700, Os08g0106300, Os06g0325900, Os11g0469900, Os01g0544200, Os11g0465200, Os08g0105600, Os01g0227400, Os07g0240600, Os03g0824600, Os10g0332300, Os07g0241500, Os11g0444000, Os07g0241800, Os11g0441500, Os07g0241600, Os04g0525100
